Glycerophospholipid metabolism in Cribrihabitans marinus DSM 29340
Subsystem of EMBL GEMs Cribrihabitans marinus DSM 29340, a genome-scale metabolic model of Cribrihabitans marinus DSM 29340. It holds 113 reactions and 19 genes.
The model file names no subsystems; reactions are grouped by the subsystem or pathway that their identifiers have in BiGG, VMH, KEGG or MetaCyc, so a group may be only a fragment of its pathway.

- Dodecanoyl-ACP (n-C12:0ACP) + H+ + Phosphate → Acyl carrier protein + Dodecanoly-phosphate (n-C12:0) in the cytosol. Acyl-(acyl carrier protein):phosphate acyltransferase (C12:0), encoded by WP_092361765.1 or (WP_092361765.1 and WP_092363366.1).
- Dodecanoly-phosphate (n-C12:0) + Glycerol 3-phosphate → 1-dodecanoyl-sn-glycerol 3-phosphate + H+ + Phosphate in the cytosol. Acyl-phosphate:glycerol-3-phosphate acyltransferase (C12:0), encoded by WP_092368127.1.
- 1-dodecanoyl-sn-glycerol 3-phosphate + Dodecanoyl-ACP (n-C12:0ACP) → Acyl carrier protein + 1,2-didodecanoyl-sn-glycerol 3-phosphate in the cytosol. 1-tetradecanoyl-sn-glycerol 3-phosphate O-acyltransferase (n-C12:0) (EC 2.3.1.51), encoded by WP_092368273.1.
- CTP + H+ + 1,2-didodecanoyl-sn-glycerol 3-phosphate → CDP-1,2-didodecanoylglycerol + Diphosphate in the cytosol. CDP-diacylglycerol synthetase (n-C12:0) (EC 2.7.7.41), encoded by WP_092361619.1.
- CDP-1,2-didodecanoylglycerol + Glycerol 3-phosphate → CMP + H+ + Phosphatidylglycerophosphate (didodecanoyl, n-C12:0) in the cytosol. Phosphatidylglycerol synthase (n-C12:0) (EC 2.7.8.5), encoded by WP_092368095.1.
- H2O + Phosphatidylglycerophosphate (didodecanoyl, n-C12:0) → Phosphatidylglycerol (didodecanoyl, n-C12:0) + Phosphate in the cytosol. Phosphatidylglycerol phosphate phosphatase (n-C14:0) (EC 3.1.3.27), encoded by WP_092363696.1.
- Dodecanoly-phosphate (n-C12:0) + H2O → Dodecanoate (n-C12:0) + 2 H+ + Phosphate in the cytosol. Acylphosphatase (C12:0), encoded by WP_092362575.1.
- 2-Acyl-sn-glycero-3-phosphoethanolamine (n-C12:0) + ATP + Dodecanoate (n-C12:0) → AMP + Phosphatidylethanolamine (didodecanoyl, n-C12:0) + Diphosphate in the cytosol. 2-acyl-glycerophospho-ethanolamine acyltransferase (n-C12:0), encoded by WP_092369407.1.
- H+ + Myristoyl-ACP (n-C14:0ACP) + Phosphate → Acyl carrier protein + Tetradecanoyl-phosphate (n-C14:0) in the cytosol. Acyl-(acyl carrier protein):phosphate acyltransferase (C14:0), encoded by WP_092361765.1 or (WP_092361765.1 and WP_092363366.1).
- Glycerol 3-phosphate + Tetradecanoyl-phosphate (n-C14:0) → 1-tetradecanoyl-sn-glycerol 3-phosphate + H+ + Phosphate in the cytosol. Acyl-phosphate:glycerol-3-phosphate acyltransferase (C14:0), encoded by WP_092368127.1.
- 1-tetradecanoyl-sn-glycerol 3-phosphate + Myristoyl-ACP (n-C14:0ACP) → Acyl carrier protein + 1,2-ditetradecanoyl-sn-glycerol 3-phosphate in the cytosol. 1-tetradecanoyl-sn-glycerol 3-phosphate O-acyltransferase (n-C14:0) (EC 2.3.1.51), no gene assigned.
- CTP + H+ + 1,2-ditetradecanoyl-sn-glycerol 3-phosphate → CDP-1,2-ditetradecanoylglycerol + Diphosphate in the cytosol. CDP-diacylglycerol synthetase (n-C14:0) (EC 2.7.7.41), encoded by WP_092361619.1.
- CDP-1,2-ditetradecanoylglycerol + Glycerol 3-phosphate → CMP + H+ + Phosphatidylglycerophosphate (ditetradecanoyl, n-C14:0) in the cytosol. Phosphatidylglycerol synthase (n-C14:0), encoded by WP_092368095.1.
- H2O + Phosphatidylglycerophosphate (ditetradecanoyl, n-C14:0) → Phosphatidylglycerol (ditetradecanoyl, n-C14:0) + Phosphate in the cytosol. Phosphatidylglycerol phosphate phosphatase (n-C14:0), encoded by WP_092363696.1.
- H2O + Tetradecanoyl-phosphate (n-C14:0) → 2 H+ + Phosphate + Tetradecanoate (n-C14:0) in the cytosol. Acylphosphatase (C14:0), encoded by WP_092362575.1.
- 2-Acyl-sn-glycero-3-phosphoethanolamine (n-C14:0) + ATP + Tetradecanoate (n-C14:0) → AMP + Phosphatidylethanolamine (ditetradecanoyl, n-C14:0) + Diphosphate in the cytosol. 2-acyl-glycerophospho-ethanolamine acyltransferase (n-C14:0), encoded by WP_092369407.1.
- H+ + Phosphate + Cis-tetradec-7-enoyl-[acyl-carrier protein] (n-C14:1) → Acyl carrier protein + Tetradecanoyl-phosphate (n-C14:1) in the cytosol. Acyl-(acyl carrier protein):phosphate acyltransferase (C14:1), encoded by WP_092361765.1 or (WP_092361765.1 and WP_092363366.1).
- Glycerol 3-phosphate + Tetradecanoyl-phosphate (n-C14:1) → 1-tetradec-7-enoyl-sn-glycerol 3-phosphate + H+ + Phosphate in the cytosol. Acyl-phosphate:glycerol-3-phosphate acyltransferase (C14:1), encoded by WP_092368127.1.
- 1-tetradec-7-enoyl-sn-glycerol 3-phosphate + Cis-tetradec-7-enoyl-[acyl-carrier protein] (n-C14:1) → Acyl carrier protein + 1,2-ditetradec-7-enoyl-sn-glycerol 3-phosphate in the cytosol. 1-tetradec-7-enoyl-sn-glycerol 3-phosphate O-acyltransferase (n-C14:1) (EC 2.3.1.51), no gene assigned.
- CTP + H+ + 1,2-ditetradec-7-enoyl-sn-glycerol 3-phosphate → CDP-1,2-ditetradec-7-enoylglycerol + Diphosphate in the cytosol. CDP-diacylglycerol synthetase (n-C14:1) (EC 2.7.7.41), encoded by WP_092361619.1.
- CDP-1,2-ditetradec-7-enoylglycerol + Glycerol 3-phosphate → CMP + H+ + Phosphatidylglycerophosphate (ditetradec-7-enoyl, n-C14:1) in the cytosol. Phosphatidylglycerol synthase (n-C14:1), encoded by WP_092368095.1.
- H2O + Phosphatidylglycerophosphate (ditetradec-7-enoyl, n-C14:1) → Phosphatidylglycerol (ditetradec-7-enoyl, n-C14:1) + Phosphate in the cytosol. Phosphatidylglycerol phosphate phosphatase (n-C14:1), encoded by WP_092363696.1.
- H2O + Tetradecanoyl-phosphate (n-C14:1) → 2 H+ + Phosphate + Tetradecenoate (n-C14:1) in the cytosol. Acylphosphatase (C14:1), encoded by WP_092362575.1.
- 2-Acyl-sn-glycero-3-phosphoethanolamine (n-C14:1) + ATP + Tetradecenoate (n-C14:1) → AMP + Phosphatidylethanolamine (ditetradec-7-enoyl, n-C14:1) + Diphosphate in the cytosol. 2-acyl-glycerophospho-ethanolamine acyltransferase (n-C14:1), encoded by WP_092369407.1.
- H+ + Palmitoyl-ACP (n-C16:0ACP) + Phosphate → Acyl carrier protein + Hexadecanoyl-phosphate (n-C16:0) in the cytosol. Acyl-(acyl carrier protein):phosphate acyltransferase (C16:0), encoded by WP_092361765.1 or (WP_092361765.1 and WP_092363366.1).
- Glycerol 3-phosphate + Hexadecanoyl-phosphate (n-C16:0) → 1-hexadecanoyl-sn-glycerol 3-phosphate + H+ + Phosphate in the cytosol. Acyl-phosphate:glycerol-3-phosphate acyltransferase (C16:0), encoded by WP_092368127.1.
- 1-hexadecanoyl-sn-glycerol 3-phosphate + Palmitoyl-ACP (n-C16:0ACP) → Acyl carrier protein + 1,2-dihexadecanoyl-sn-glycerol 3-phosphate in the cytosol. 1-hexadecanoyl-sn-glycerol 3-phosphate O-acyltransferase (n-C16:0) (EC 2.3.1.51), encoded by WP_092368273.1.
- CTP + H+ + 1,2-dihexadecanoyl-sn-glycerol 3-phosphate → CDP-1,2-dihexadecanoylglycerol + Diphosphate in the cytosol. CDP-diacylglycerol synthetase (n-C16:0) (EC 2.7.7.41), encoded by WP_092361619.1.
- CDP-1,2-dihexadecanoylglycerol + Glycerol 3-phosphate → CMP + H+ + Phosphatidylglycerophosphate (dihexadecanoyl, n-C16:0) in the cytosol. Phosphatidylglycerol synthase (n-C16:0) (EC 2.7.8.5), encoded by WP_092368095.1.
- H2O + Phosphatidylglycerophosphate (dihexadecanoyl, n-C16:0) → Phosphatidylglycerol (dihexadecanoyl, n-C16:0) + Phosphate in the cytosol. Phosphatidylglycerol phosphate phosphatase (n-C16:0) (EC 3.1.3.27), encoded by WP_092363696.1.
- CDP-1,2-dihexadecanoylglycerol + L-Serine → CMP + H+ + Phosphatidylserine (dihexadecanoyl, n-C16:0) in the cytosol. Phosphatidylserine syntase (n-C16:0) (EC 2.7.8.8), encoded by WP_092367389.1.
- H+ + Phosphatidylserine (dihexadecanoyl, n-C16:0) → CO2 + Phosphatidylethanolamine (dihexadecanoyl, n-C16:0) in the cytosol. Phosphatidylserine decarboxylase (n-C16:0) (EC 4.1.1.65), encoded by WP_092367386.1.
- H2O + Hexadecanoyl-phosphate (n-C16:0) → 2 H+ + Hexadecanoate (n-C16:0) + Phosphate in the cytosol. Acylphosphatase (C16:0), encoded by WP_092362575.1.
- H+ + Cis-hexadec-9-enoyl-[acyl-carrier protein] (n-C16:1) + Phosphate → Acyl carrier protein + Hexadecanoyl-phosphate (n-C16:1) in the cytosol. Acyl-(acyl carrier protein):phosphate acyltransferase (C16:1), encoded by WP_092361765.1 or (WP_092361765.1 and WP_092363366.1).
- Glycerol 3-phosphate + Hexadecanoyl-phosphate (n-C16:1) → 1-hexadec-9-enoyl-sn-glycerol 3-phosphate + H+ + Phosphate in the cytosol. Acyl-phosphate:glycerol-3-phosphate acyltransferase (C16:1), encoded by WP_092368127.1.
- 1-hexadec-9-enoyl-sn-glycerol 3-phosphate + Cis-hexadec-9-enoyl-[acyl-carrier protein] (n-C16:1) → Acyl carrier protein + 1,2-dihexadec-9-enoyl-sn-glycerol 3-phosphate in the cytosol. 1-hexadec-7-enoyl-sn-glycerol 3-phosphate O-acyltransferase (n-C16:1) (EC 2.3.1.51), encoded by WP_092368273.1.
- CTP + H+ + 1,2-dihexadec-9-enoyl-sn-glycerol 3-phosphate → CDP-1,2-dihexadec-9-enoylglycerol + Diphosphate in the cytosol. CDP-diacylglycerol synthetase (n-C16:1) (EC 2.7.7.41), encoded by WP_092361619.1.
- CDP-1,2-dihexadec-9-enoylglycerol + Glycerol 3-phosphate → CMP + H+ + Phosphatidylglycerophosphate (dihexadec-9-enoyl, n-C16:1) in the cytosol. Phosphatidylglycerol synthase (n-C16:1) (EC 2.7.8.5), encoded by WP_092368095.1.
- H2O + Phosphatidylglycerophosphate (dihexadec-9-enoyl, n-C16:1) → Phosphatidylglycerol (dihexadec-9-enoyl, n-C16:1) + Phosphate in the cytosol. Phosphatidylglycerol phosphate phosphatase (n-C16:1) (EC 3.1.3.27), encoded by WP_092363696.1.
- H2O + Hexadecanoyl-phosphate (n-C16:1) → 2 H+ + Hexadecenoate (n-C16:1) + Phosphate in the cytosol. Acylphosphatase (C16:1), encoded by WP_092362575.1.
- 2-Acyl-sn-glycero-3-phosphoethanolamine (n-C16:1) + ATP + Hexadecenoate (n-C16:1) → AMP + Phosphatidylethanolamine (dihexadec-9enoyl, n-C16:1) + Diphosphate in the cytosol. 2-acyl-glycerophospho-ethanolamine acyltransferase (n-C16:1), encoded by WP_092369407.1.
- H+ + Octadecanoyl-ACP (n-C18:0ACP) + Phosphate → Acyl carrier protein + Octadecanoyl-phosphate (n-C18:0) in the cytosol. Acyl-(acyl carrier protein):phosphate acyltransferase (C18:0), encoded by WP_092361765.1 or (WP_092361765.1 and WP_092363366.1).
- Glycerol 3-phosphate + Octadecanoyl-phosphate (n-C18:0) → 1-octadecanoyl-sn-glycerol 3-phosphate + H+ + Phosphate in the cytosol. Acyl-phosphate:glycerol-3-phosphate acyltransferase (C18:0), encoded by WP_092368127.1.
- 1-octadecanoyl-sn-glycerol 3-phosphate + Octadecanoyl-ACP (n-C18:0ACP) → Acyl carrier protein + 1,2-dioctadecanoyl-sn-glycerol 3-phosphate in the cytosol. 1-octadecanoyl-sn-glycerol 3-phosphate O-acyltransferase (n-C18:0) (EC 2.3.1.51), encoded by WP_092368273.1.
- CTP + H+ + 1,2-dioctadecanoyl-sn-glycerol 3-phosphate → CDP-1,2-dioctadecanoylglycerol + Diphosphate in the cytosol. CDP-diacylglycerol synthetase (n-C18:0) (EC 2.7.7.41), encoded by WP_092361619.1.
- CDP-1,2-dioctadecanoylglycerol + Glycerol 3-phosphate → CMP + H+ + Phosphatidylglycerophosphate (dioctadecanoyl, n-C18:0) in the cytosol. Phosphatidylglycerol synthase (n-C18:0) (EC 2.7.8.5), encoded by WP_092368095.1.
- H2O + Phosphatidylglycerophosphate (dioctadecanoyl, n-C18:0) → Phosphatidylglycerol (dioctadecanoyl, n-C18:0) + Phosphate in the cytosol. Phosphatidylglycerol phosphate phosphatase (n-C18:0) (EC 3.1.3.27), encoded by WP_092363696.1.
- CDP-1,2-dioctadecanoylglycerol + L-Serine → CMP + H+ + Phosphatidylserine (dioctadecanoyl, n-C18:0) in the cytosol. Phosphatidylserine syntase (n-C18:0) (EC 2.7.8.8), encoded by WP_092367389.1.
- H+ + Phosphatidylserine (dioctadecanoyl, n-C18:0) → CO2 + Phosphatidylethanolamine (dioctadecanoyl, n-C18:0) in the cytosol. Phosphatidylserine decarboxylase (n-C18:0) (EC 4.1.1.65), encoded by WP_092367386.1.
- H2O + Octadecanoyl-phosphate (n-C18:0) → 2 H+ + Octadecanoate (n-C18:0) + Phosphate in the cytosol. Acylphosphatase (C18:0), encoded by WP_092362575.1.
- H+ + Cis-octadec-11-enoyl-[acyl-carrier protein] (n-C18:1) + Phosphate → Acyl carrier protein + Octadecanoyl-phosphate (n-C18:1) in the cytosol. Acyl-(acyl carrier protein):phosphate acyltransferase (C18:1), encoded by WP_092361765.1 or (WP_092361765.1 and WP_092363366.1).
- Glycerol 3-phosphate + Octadecanoyl-phosphate (n-C18:1) → 1-octadec-11-enoyl-sn-glycerol 3-phosphate + H+ + Phosphate in the cytosol. Acyl-phosphate:glycerol-3-phosphate acyltransferase (C18:1), encoded by WP_092368127.1.
- 1-octadec-11-enoyl-sn-glycerol 3-phosphate + Cis-octadec-11-enoyl-[acyl-carrier protein] (n-C18:1) → Acyl carrier protein + 1,2-dioctadec-11-enoyl-sn-glycerol 3-phosphate in the cytosol. 1-octadec-7-enoyl-sn-glycerol 3-phosphate O-acyltransferase (n-C18:1) (EC 2.3.1.51), encoded by WP_092368273.1.
- CTP + H+ + 1,2-dioctadec-11-enoyl-sn-glycerol 3-phosphate → CDP-1,2-dioctadec-11-enoylglycerol + Diphosphate in the cytosol. CDP-diacylglycerol synthetase (n-C18:1) (EC 2.7.7.41), encoded by WP_092361619.1.
- CDP-1,2-dioctadec-11-enoylglycerol + Glycerol 3-phosphate → CMP + H+ + Phosphatidylglycerophosphate (dioctadec-11-enoyl, n-C18:1) in the cytosol. Phosphatidylglycerol synthase (n-C18:1) (EC 2.7.8.5), encoded by WP_092368095.1.
- H2O + Phosphatidylglycerophosphate (dioctadec-11-enoyl, n-C18:1) → Phosphatidylglycerol (dioctadec-11-enoyl, n-C18:1) + Phosphate in the cytosol. Phosphatidylglycerol phosphate phosphatase (n-C18:1) (EC 3.1.3.27), encoded by WP_092363696.1.
- H2O + Octadecanoyl-phosphate (n-C18:1) → 2 H+ + Octadecenoate (n-C18:1) + Phosphate in the cytosol. Acylphosphatase (C18:1), encoded by WP_092362575.1.
- 2-Acyl-sn-glycero-3-phosphoethanolamine (n-C18:1) + ATP + Octadecenoate (n-C18:1) → AMP + Phosphatidylethanolamine (dioctadec-11-enoyl, n-C18:1) + Diphosphate in the cytosol. 2-acyl-glycerophospho-ethanolamine acyltransferase (n-C18:1), encoded by WP_092369407.1.
- Sn-Glycero-3-phosphocholine + H2O → Choline + Glycerol 3-phosphate + H+ in the cytosol. Glycerophosphodiester phosphodiesterase (Glycerophosphocholine) (EC 3.1.4.46), encoded by WP_092367795.1 or WP_092368181.1.
- Dodecanoyl-ACP (n-C12:0ACP) + Glycerol 3-phosphate → 1-dodecanoyl-sn-glycerol 3-phosphate + Acyl carrier protein in the cytosol. Glycerol-3-phosphate acyltransferase (C12:0) (EC 2.3.1.15), encoded by WP_092368316.1.
- Glycerol 3-phosphate + Palmitoyl-ACP (n-C16:0ACP) → 1-hexadecanoyl-sn-glycerol 3-phosphate + Acyl carrier protein in the cytosol. Glycerol-3-phosphate acyltransferase (C16:0) (EC 2.3.1.15), encoded by WP_092368316.1.
- Glycerol 3-phosphate + Cis-hexadec-9-enoyl-[acyl-carrier protein] (n-C16:1) → 1-hexadec-9-enoyl-sn-glycerol 3-phosphate + Acyl carrier protein in the cytosol. Glycerol-3-phosphate acyltransferase (C16:1) (EC 2.3.1.15), encoded by WP_092368316.1.
- Glycerol 3-phosphate + Octadecanoyl-ACP (n-C18:0ACP) → 1-octadecanoyl-sn-glycerol 3-phosphate + Acyl carrier protein in the cytosol. Glycerol-3-phosphate acyltransferase (C18:0) (EC 2.3.1.15), encoded by WP_092368316.1.
- Glycerol 3-phosphate + Cis-octadec-11-enoyl-[acyl-carrier protein] (n-C18:1) → 1-octadec-11-enoyl-sn-glycerol 3-phosphate + Acyl carrier protein in the cytosol. Glycerol-3-phosphate acyltransferase (C18:1) (EC 2.3.1.15), encoded by WP_092368316.1.
- Glycerol 3-phosphate + Nicotinamide adenine dinucleotide ⇌ Dihydroxyacetone phosphate + H+ + Nicotinamide adenine dinucleotide - reduced in the cytosol. Glycerol-3-phosphate dehydrogenase (NAD) (EC 1.1.1.94), encoded by WP_092362106.1 or WP_092365440.1.
- Sn-Glycero-3-phosphoethanolamine + H2O → Ethanolamine + Glycerol 3-phosphate + H+ in the cytosol. Glycerophosphodiester phosphodiesterase (Glycerophosphoethanolamine) (EC 3.1.4.46), encoded by WP_092367795.1 or WP_092368181.1.
- Glycerophosphoserine + H2O → Glycerol 3-phosphate + H+ + L-Serine in the cytosol. Glycerophosphodiester phosphodiesterase (Glycerophosphoserine) (EC 3.1.4.46), encoded by WP_092368181.1.
- Glycerophosphoglycerol + H2O → Glycerol + Glycerol 3-phosphate + H+ in the cytosol. Glycerophosphodiester phosphodiesterase (Glycerophosphoglycerol) (EC 3.1.4.46), encoded by WP_092368181.1.
- Sn-Glycero-3-phospho-1-inositol + H2O → Glycerol 3-phosphate + H+ + Myo-Inositol in the cytosol. Glycerophosphodiester phosphodiesterase (Glycerophosphoinositol) (EC 3.1.4.44), encoded by WP_092368181.1.
- H2O + Phosphatidylglycerophosphate (didodecanoyl, n-C12:0) → Phosphatidylglycerol (didodecanoyl, n-C12:0) + Phosphate in the periplasm. Phosphatidylglycerol phosphate phosphatase (periplasm, n-C14:0) (EC 3.1.3.27), encoded by WP_092363696.1.
- 2 Phosphatidylglycerol (didodecanoyl, n-C12:0) ⇌ Cardiolipin (tetradodecanoyl, n-C12:0) + Glycerol in the periplasm. Cardiolipin synthase (periplasmic, n-C12:0), encoded by WP_092364236.1 or WP_092367294.1.
- Cardiolipin (tetradodecanoyl, n-C12:0) + H2O → H+ + 1,2-didodecanoyl-sn-glycerol 3-phosphate + Phosphatidylglycerol (didodecanoyl, n-C12:0) in the periplasm. Cardiolipin hydrolase (periplasm, n-C12:0), no gene assigned.
- H2O + 1,2-didodecanoyl-sn-glycerol 3-phosphate → 1-dodecanoyl-sn-glycerol 3-phosphate + Dodecanoate (n-C12:0) + H+ in the periplasm. Phospholipase A2 (phosphatidate, n-C12:0) (periplasm) (EC 3.1.1.4), no gene assigned.
- 1-dodecanoyl-sn-glycerol 3-phosphate + H2O → Dodecanoate (n-C12:0) + Glycerol 3-phosphate + H+ in the periplasm. Lysophospholipase L1 (2-acylglycerophosphotidate, n-C12:0) (periplasm) (EC 3.1.1.5), encoded by WP_092368486.1.
- 2 Phosphatidylglycerol (dihexadecanoyl, n-C16:0) ⇌ Cardiolipin (tetrahexadecanoyl, n-C16:0) + Glycerol in the periplasm. Cardiolipin synthase (periplasmic, n-C16:0), encoded by WP_092364236.1 or WP_092367294.1.
- Cardiolipin (tetrahexadecanoyl, n-C16:0) + H2O → H+ + 1,2-dihexadecanoyl-sn-glycerol 3-phosphate + Phosphatidylglycerol (dihexadecanoyl, n-C16:0) in the periplasm. Cardiolipin hydrolase (periplasm, n-C16:0), no gene assigned.
- H2O + 1,2-dihexadecanoyl-sn-glycerol 3-phosphate → 1-hexadecanoyl-sn-glycerol 3-phosphate + H+ + Hexadecanoate (n-C16:0) in the periplasm. Phospholipase A2 (phosphatidate, n-C16:0) (periplasm) (EC 3.1.1.4), no gene assigned.
- 1-hexadecanoyl-sn-glycerol 3-phosphate + H2O → Glycerol 3-phosphate + H+ + Hexadecanoate (n-C16:0) in the periplasm. Lysophospholipase L1 (2-acylglycerophosphotidate, n-C16:0) (periplasm) (EC 3.1.1.5), encoded by WP_092368486.1.
- 2 Phosphatidylglycerol (dihexadec-9-enoyl, n-C16:1) ⇌ Cardiolipin (tetrahexadec-9-enoyl, n-C16:1) + Glycerol in the periplasm. Cardiolipin synthase (periplasmic, n-C16:1), encoded by WP_092364236.1 or WP_092367294.1.
- Cardiolipin (tetrahexadec-9-enoyl, n-C16:1) + H2O → H+ + 1,2-dihexadec-9-enoyl-sn-glycerol 3-phosphate + Phosphatidylglycerol (dihexadec-9-enoyl, n-C16:1) in the periplasm. Cardiolipin hydrolase (periplasm, n-C16:1), no gene assigned.
- H2O + 1,2-dihexadec-9-enoyl-sn-glycerol 3-phosphate → 1-hexadec-9-enoyl-sn-glycerol 3-phosphate + H+ + Hexadecenoate (n-C16:1) in the periplasm. Phospholipase A2 (phosphatidate, n-C16:1) (periplasm), no gene assigned.
- 1-hexadec-9-enoyl-sn-glycerol 3-phosphate + H2O → Glycerol 3-phosphate + H+ + Hexadecenoate (n-C16:1) in the periplasm. Lysophospholipase L1 (2-acylglycerophosphotidate, n-C16:1) (periplasm), encoded by WP_092368486.1.
- 2 Phosphatidylglycerol (dioctadecanoyl, n-C18:0) ⇌ Cardiolipin (tetraoctadecanoyl, n-C18:0) + Glycerol in the periplasm. Cardiolipin synthase (periplasmic, n-C18:0), encoded by WP_092364236.1 or WP_092367294.1.
- Cardiolipin (tetraoctadecanoyl, n-C18:0) + H2O → H+ + 1,2-dioctadecanoyl-sn-glycerol 3-phosphate + Phosphatidylglycerol (dioctadecanoyl, n-C18:0) in the periplasm. Cardiolipin hydrolase (periplasm, n-C18:0), no gene assigned.
- H2O + 1,2-dioctadecanoyl-sn-glycerol 3-phosphate → 1-octadecanoyl-sn-glycerol 3-phosphate + H+ + Octadecanoate (n-C18:0) in the periplasm. Phospholipase A2 (phosphatidate, n-C18:0) (periplasm) (EC 3.1.1.4), no gene assigned.
- 1-octadecanoyl-sn-glycerol 3-phosphate + H2O → Glycerol 3-phosphate + H+ + Octadecanoate (n-C18:0) in the periplasm. Lysophospholipase L1 (2-acylglycerophosphotidate, n-C18:0) (periplasm) (EC 3.1.1.5), encoded by WP_092368486.1.
- 2 Phosphatidylglycerol (dioctadec-11-enoyl, n-C18:1) ⇌ Cardiolipin (tetraoctadec-11-enoyl, n-C18:1) + Glycerol in the periplasm. Cardiolipin synthase (periplasmic, n-C18:1), encoded by WP_092364236.1 or WP_092367294.1.
- Cardiolipin (tetraoctadec-11-enoyl, n-C18:1) + H2O → H+ + 1,2-dioctadec-11-enoyl-sn-glycerol 3-phosphate + Phosphatidylglycerol (dioctadec-11-enoyl, n-C18:1) in the periplasm. Cardiolipin hydrolase (periplasm, n-C18:1), no gene assigned.
- H2O + 1,2-dioctadec-11-enoyl-sn-glycerol 3-phosphate → 1-octadec-11-enoyl-sn-glycerol 3-phosphate + H+ + Octadecenoate (n-C18:1) in the periplasm. Phospholipase A2 (phosphatidate, n-C18:1) (periplasm), no gene assigned.
- 1-octadec-11-enoyl-sn-glycerol 3-phosphate + H2O → Glycerol 3-phosphate + H+ + Octadecenoate (n-C18:1) in the periplasm. Lysophospholipase L1 (2-acylglycerophosphotidate, n-C18:1) (periplasm), encoded by WP_092368486.1.
- H2O + Phosphatidylglycerophosphate (ditetradecanoyl, n-C14:0) → Phosphatidylglycerol (ditetradecanoyl, n-C14:0) + Phosphate in the periplasm. Phosphatidylglycerol phosphate phosphatase (periplasm, n-C14:0), encoded by WP_092363696.1.
- H2O + Phosphatidylglycerol (ditetradecanoyl, n-C14:0) → 1-Acyl-sn-glycero-3-phosphoglycerol (n-C14:0) + H+ + Tetradecanoate (n-C14:0) in the periplasm. Phospholipase A2 (phosphatidylglycerol, n-C14:0) (periplasm), no gene assigned.
- 1-Acyl-sn-glycero-3-phosphoglycerol (n-C14:0) + H2O → Glycerophosphoglycerol + H+ + Tetradecanoate (n-C14:0) in the periplasm. Lysophospholipase L1 (2-acylglycerophosphoglycerol, n-C14:0) (periplasm), encoded by WP_092368486.1.
- H2O + Phosphatidylglycerophosphate (ditetradec-7-enoyl, n-C14:1) → Phosphatidylglycerol (ditetradec-7-enoyl, n-C14:1) + Phosphate in the periplasm. Phosphatidylglycerol phosphate phosphatase (periplasm, n-C14:1), encoded by WP_092363696.1.
- H2O + Phosphatidylglycerol (ditetradec-7-enoyl, n-C14:1) → 1-Acyl-sn-glycero-3-phosphoglycerol (n-C14:1) + H+ + Tetradecenoate (n-C14:1) in the periplasm. Phospholipase A2 (phosphatidylglycerol, n-C14:1) (periplasm), no gene assigned.
- 1-Acyl-sn-glycero-3-phosphoglycerol (n-C14:1) + H2O → Glycerophosphoglycerol + H+ + Tetradecenoate (n-C14:1) in the periplasm. Lysophospholipase L1 (2-acylglycerophosphoglycerol, n-C14:1) (periplasm), encoded by WP_092368486.1.
- H2O + Phosphatidylglycerophosphate (dihexadecanoyl, n-C16:0) → Phosphatidylglycerol (dihexadecanoyl, n-C16:0) + Phosphate in the periplasm. Phosphatidylglycerol phosphate phosphatase (periplasm, n-C16:0) (EC 3.1.3.27), encoded by WP_092363696.1.
- H2O + Phosphatidylglycerophosphate (dihexadec-9-enoyl, n-C16:1) → Phosphatidylglycerol (dihexadec-9-enoyl, n-C16:1) + Phosphate in the periplasm. Phosphatidylglycerol phosphate phosphatase (periplasm, n-C16:1) (EC 3.1.3.27), encoded by WP_092363696.1.
- H2O + Phosphatidylglycerophosphate (dioctadecanoyl, n-C18:0) → Phosphatidylglycerol (dioctadecanoyl, n-C18:0) + Phosphate in the periplasm. Phosphatidylglycerol phosphate phosphatase (periplasm, n-C18:0) (EC 3.1.3.27), encoded by WP_092363696.1.
- H2O + Phosphatidylglycerophosphate (dioctadec-11-enoyl, n-C18:1) → Phosphatidylglycerol (dioctadec-11-enoyl, n-C18:1) + Phosphate in the periplasm. Phosphatidylglycerol phosphate phosphatase (periplasm, n-C18:1) (EC 3.1.3.27), encoded by WP_092363696.1.
- H2O + Phosphatidylethanolamine (didodecanoyl, n-C12:0) → 2-Acyl-sn-glycero-3-phosphoethanolamine (n-C12:0) + Dodecanoate (n-C12:0) + H+ in the periplasm. Phospholipase A1 (phosphatidylethanolamine, n-C12:0) (periplasm), no gene assigned.
- H2O + Phosphatidylethanolamine (ditetradecanoyl, n-C14:0) → 2-Acyl-sn-glycero-3-phosphoethanolamine (n-C14:0) + H+ + Tetradecanoate (n-C14:0) in the periplasm. Phospholipase A1 (phosphatidylethanolamine, n-C14:0) (periplasm), no gene assigned.
- H2O + Phosphatidylethanolamine (ditetradec-7-enoyl, n-C14:1) → 2-Acyl-sn-glycero-3-phosphoethanolamine (n-C14:1) + H+ + Tetradecenoate (n-C14:1) in the periplasm. Phospholipase A1 (phosphatidylethanolamine, n-C14:1) (periplasm), no gene assigned.
- H2O + Phosphatidylethanolamine (dihexadec-9enoyl, n-C16:1) → 2-Acyl-sn-glycero-3-phosphoethanolamine (n-C16:1) + H+ + Hexadecenoate (n-C16:1) in the periplasm. Phospholipase A1 (phosphatidylethanolamine, n-C16:1) (periplasm), no gene assigned.
- H2O + Phosphatidylethanolamine (dioctadec-11-enoyl, n-C18:1) → 2-Acyl-sn-glycero-3-phosphoethanolamine (n-C18:1) + H+ + Octadecenoate (n-C18:1) in the periplasm. Phospholipase A1 (phosphatidylethanolamine, n-C18:1) (periplasm), no gene assigned.
- H2O + 1,2-ditetradecanoyl-sn-glycerol 3-phosphate → 1-tetradecanoyl-sn-glycerol 3-phosphate + H+ + Tetradecanoate (n-C14:0) in the periplasm. Phospholipase A2 (phosphatidate, n-C14:0) (periplasm) (EC 3.1.1.4), no gene assigned.
- 1-tetradecanoyl-sn-glycerol 3-phosphate + H2O → Glycerol 3-phosphate + H+ + Tetradecanoate (n-C14:0) in the periplasm. Lysophospholipase L1 (2-acylglycerophosphotidate, n-C14:0) (periplasm) (EC 3.1.1.5), encoded by WP_092368486.1.
- H2O + 1,2-ditetradec-7-enoyl-sn-glycerol 3-phosphate → 1-tetradec-7-enoyl-sn-glycerol 3-phosphate + H+ + Tetradecenoate (n-C14:1) in the periplasm. Phospholipase A2 (phosphatidate, n-C14:1) (periplasm) (EC 3.1.1.4), no gene assigned.
- 1-tetradec-7-enoyl-sn-glycerol 3-phosphate + H2O → Glycerol 3-phosphate + H+ + Tetradecenoate (n-C14:1) in the periplasm. Lysophospholipase L1 (2-acylglycerophosphotidate, n-C14:1) (periplasm) (EC 3.1.1.5), encoded by WP_092368486.1.
- H2O + Phosphatidylethanolamine (dihexadecanoyl, n-C16:0) → 1-Acyl-sn-glycero-3-phosphoethanolamine (n-C16:0) + H+ + Hexadecanoate (n-C16:0) in the periplasm. Phospholipase A2 (phosphatidylethanolamine, n-C16:0) (periplasm), no gene assigned.
- 1-Acyl-sn-glycero-3-phosphoethanolamine (n-C16:0) + H2O → Sn-Glycero-3-phosphoethanolamine + H+ + Hexadecanoate (n-C16:0) in the periplasm. Lysophospholipase L1 (2-acylglycerophosphoethanolamine, n-C16:0) (periplasm), encoded by WP_092368486.1.
- H2O + Phosphatidylethanolamine (dioctadecanoyl, n-C18:0) → 1-Acyl-sn-glycero-3-phosphoethanolamine (n-C18:0) + H+ + Octadecanoate (n-C18:0) in the periplasm. Phospholipase A2 (phosphatidylethanolamine, n-C18:0) (periplasm), no gene assigned.
- 1-Acyl-sn-glycero-3-phosphoethanolamine (n-C18:0) + H2O → Sn-Glycero-3-phosphoethanolamine + H+ + Octadecanoate (n-C18:0) in the periplasm. Lysophospholipase L1 (2-acylglycerophosphoethanolamine, n-C18:0) (periplasm), encoded by WP_092368486.1.

Genes: WP_092369407.1, WP_092361765.1, WP_092363366.1, WP_092368273.1, WP_092368127.1, WP_092362575.1, WP_092364236.1, WP_092367294.1, WP_092361619.1, WP_092368316.1, WP_092362106.1, WP_092365440.1, WP_092367795.1, WP_092368181.1, WP_092368486.1, WP_092363696.1, WP_092368095.1, WP_092367386.1, WP_092367389.1